Pathway: Peroxisome - Staphylococcus xylosus SMQ-121
KEGG pathway sxl04146
Organism: Staphylococcus xylosus SMQ-121 (Prokaryotes > Bacteria > Bacilli > Staphylococcus)
Genes are placed on KEGG's reference pathway by orthology. The organism may not use every step.
Class: Cellular Processes > Transport and catabolism

Peroxisomes are essential organelles that play a key role in redox signalling and lipid homeostasis. They contribute to many crucial metabolic processes such as fatty acid oxidation, biosynthesis of ether lipids and free radical detoxification. The biogenesis of peroxisomes starts with the early peroxins PEX3, PEX16 and PEX19 and proceeds via several steps. The import of membrane proteins into peroxisomes needs PEX19 for recognition, targeting and insertion via docking at PEX3. Matrix proteins in the cytosol are recognized by peroxisomal targeting signals (PTS) and transported to the docking complex at the peroxisomal membrane. Peroxisomes' deficiencies lead to severe and often fatal inherited peroxisomal disorders (PD). PDs are usually classified in two groups. The first group is disorders of peroxisome biogenesis which include Zellweger syndrome, and the second group is single peroxisomal enzyme deficiencies.

Genes
- SXYLSMQ121_2480: Long-chain-fatty-acid--CoA ligase [K01897; EC 6.2.1.3]
- SXYLSMQ121_2105: Mevalonate kinase [K00869; EC 2.7.1.36]
- SXYLSMQ121_1110: Isocitrate dehydrogenase [NADP] [K00031; EC 1.1.1.42]
- SXYLSMQ121_1465: Catalase [K03781; EC 1.11.1.6]
- SXYLSMQ121_2340: Catalase [K03781; EC 1.11.1.6]
- SXYLSMQ121_2374: Catalase [K03781; EC 1.11.1.6]
- SXYLSMQ121_1239: Manganese superoxide dismutase [K04564; EC 1.15.1.1]
